A KEGG organism pathway
Organism: Lichenicola cladoniae (Prokaryotes > Bacteria > Alphaproteobacteria > Lichenicola)
Projected from a reference pathway through KEGG orthologs, so not all of it need apply to this organism.

## Reactions
  Squalene <=> Diploptene (R07322, EC 5.4.99.17). Catalysed by squalene-hopene/tetraprenyl-beta-curcumene cyclase: shc (HN018_00140).
  Squalene => Diplopterol. Squalene + H2O <=> Diplopterol (R07323, EC 4.2.1.129). Catalysed by squalene-hopene/tetraprenyl-beta-curcumene cyclase: shc.

This pathway is Sesquiterpenoid and triterpenoid biosynthesis - Lichenicola cladoniae.
KEGG pathway lck00909
Class: Metabolism > Metabolism of terpenoids and polyketides

Sesquiterpenoids (C15 terpenoids) are a group of terpenoids consisting of three isoprene units. They are derive from farnesyl diphosphate (FPP) and can be cyclized to produce various skeletal structures. Sesquiterpenoid biosynthesis begins with the loss of diphosphate from FPP under the action of sesquiterpene synthesis enzymes, generating an allylic cation that is highly susceptible to intramolecular attacks. Cyclization of the farnesyl cation may take place onto either of the remaining double bonds with the result that 6-, 10-, or 11-membered rings may be formed. Many sesquiterpenoids have been isolated from plants, fungi, marine organisms, and Streptomyces species. This map shows a few examples of acyclic and cyclic sesquiterpenoids.
